Target: Npy4r
Organism: Rattus norvegicus (translated from human by orthology)
Identifier: Q63447
Protein name: Neuropeptide Y receptor type 4

Regulation collected from pathway and interaction resources:
- Ppy (Pancreatic polypeptide prohormone) activates Npy4r [CellChatDB, CellPhoneDB, CellTalkDB, Fantom5, Guide2Pharma, HINT, HPMR, HPRD, Ramilowski2015, SIGNOR, STRING, Wang, connectomeDB2020, iTALK, scConnect; PMID 16807358, 7493937, 7592911, 8643460, 18767100, 35507650]
- Npy (Pro-neuropeptide Y) activates Npy4r [CellChatDB, CellPhoneDB, CellTalkDB, Fantom5, Guide2Pharma, HPMR, HPRD, KEGG, Ramilowski2015, SIGNOR, STRING, Wang, connectomeDB2020, iTALK, scConnect; PMID 7592911, 7493937, 749]
- Pyy activates Npy4r [CellChatDB, CellPhoneDB, CellTalkDB, Fantom5, Guide2Pharma, HPMR, HPRD, Ramilowski2015, SIGNOR, STRING, Wang, connectomeDB2020, iTALK, scConnect; PMID 7592911, 7493937, 749]
- Signalling regulators without a cited paper, each acts on Npy4r: Gsk3b [PhosphoPoint]
- E2f4 regulates transcription of Npy4r [HTRIdb; PMID 17531812]